# Valine, leucine and isoleucine degradation - Candidatus Thiothrix sulfatifontis
KEGG pathway tsj00280
Organism: Candidatus Thiothrix sulfatifontis (Prokaryotes > Bacteria > other Gammaproteobacteria > Thiothrix)
Projected from a reference pathway through KEGG orthologs, so not all of it need apply to this organism.
Only part of this genome's gene assignments is listed here.
Class: Metabolism > Amino acid metabolism

[Reactions]
Enzyme N6-(dihydrolipoyl)lysine => Enzyme N6-(lipoyl)lysine. Enzyme N6-(dihydrolipoyl)lysine + NAD+ <=> Enzyme N6-(lipoyl)lysine + NADH + H+ (R07618, EC 1.8.1.4). Catalysed by dihydrolipoyl dehydrogenase: lpdA (L3K52_10195), lpdA (L3K52_14975).
